Regulon: LOC107800375 targets
Species: Nicotiana tabacum
Database: PlantRegMap

Genes with the motif in their promoter (1308):
LOC107803532, LOC107808917, LOC107821935, LOC107825140, LOC107796174, LOC107779495, LOC107770605, atpH, LOC107765660, LOC107822615, LOC107832322, LOC107771480, LOC107820765, LOC107791329, LOC107763743, LOC107769546, LOC107777809, LOC107792149, LOC107816178, LOC107797466, LOC107781791, LOC107778750, LOC107781927, LOC107831416, LOC107831358,
LOC107774493, LOC107767388, LOC107792079, LOC107774445, LOC107808929, LOC107824228, LOC107790261, LOC107787330, LOC107790880, LOC107763497, LOC107825874, LOC107772633, LOC107830932, LOC107822859, LOC107798392, LOC107793814, LOC107815037, LOC107817265, LOC107799916, LOC107798412, LOC107805368, LOC107763232, LOC107770172, LOC107805470, LOC107777235,
LOC107814246, LOC107796882, LOC107820397, LOC107802333, LOC107776388, LOC107813750, LOC107779988, LOC107797347, TRNAF-GAA, LOC107758905, LOC107806962, LOC107793038, LOC107789911, LOC107808115, LOC107816993, LOC107796172, LOC107774539, LOC107814434, LOC107782662, LOC107761059, LOC107806661, LOC107770697, LOC107805428, LOC107803645, LOC107830492,
LOC107796621, LOC107802679, LOC107797259, LOC107782778, LOC107816958, LOC107830868, LOC107761013, LOC107819932, LOC107815341, LOC107767390, LOC107776919, LOC107818069, LOC107790637, LOC107816346, LOC107808088, LOC107822137, LOC107793008, LOC107789093, LOC107770629, LOC107814913, LOC107764856, LOC107831847, LOC107814923, LOC107765645, LOC107773076,
LOC107831711, LOC107799440, LOC107814113, LOC107777076, LOC107829064, LOC107829389, LOC107792147, LOC107805268, LOC107795870, LOC107760099, LOC107785867, LOC107772480, LOC107778456, LOC107781730, LOC107827710, LOC107817188, LOC107821024, LOC107822332, LOC107766071, LOC107768000, LOC107765139, LOC107799329, LOC107762569, LOC107793021, LOC107823570,
LOC107830133, LOC107820314, LOC107816672, LOC107807964, LOC107812013, LOC107795030, LOC107819680, LOC107797665, LOC107810823, LOC107823750, LOC107787851, LOC107761787, LOC107830006, LOC107803780, LOC107796745, LOC107764378, LOC107788349, LOC107796783, LOC107804413, LOC107822487, LOC107799515, LOC107809457, LOC107820855, LOC107763420, LOC107779888,
LOC107781113, LOC107793857, LOC107816287, LOC107803713, LOC107806634, LOC107802132, LOC107779732, LOC107793847, LOC107759203, LOC107810783, LOC107823590, LOC107825480, TRNAK-UUU, LOC107795709, LOC107827023, LOC107760829, LOC107772541, LOC107787497, LOC107768482, LOC107785342, LOC107762351, LOC107767378, LOC107764316, LOC107789036, LOC107805488,
LOC107782922, orf158, LOC107823560, LOC107787006, LOC107790519, LOC107778556, LOC107800333, LOC107814994, LOC107807029, LOC107763242, LOC107792293, LOC107787794, LOC107830874, LOC107812479, TRNAN-GUU, LOC107817347, LOC107780764, TRNAL-UAA, LOC107813954, LOC107795647, LOC107810604, LOC107824638, LOC107761391, LOC107770494, LOC107770653,
LOC107787693, LOC107766597, LOC107769138, LOC107792107, LOC107788056, LOC107790309, LOC107788807, LOC107794508, LOC107764847, LOC107767168, LOC107814701, LOC107760994, LOC107830046, LOC107759934, LOC107807833, LOC107806665, LOC107817536, LOC107792438, LOC107812104, LOC107770963, LOC107793705, LOC107804268, LOC107798607, LOC107817783, LOC107791281,
LOC107788185, LOC107779600, LOC107829507, LOC107768506, LOC107811850, LOC107801809, LOC107775581, LOC107799513, LOC107774856, LOC107830451, LOC107809518, LOC107759077, LOC107763677, LOC107801978, LOC107805141, LOC107769792, LOC107796291, LOC107790358, LOC107822109, LOC107771820, LOC107767963, LOC107826133, LOC107802793, LOC107816348, LOC107822809,
LOC107761822, LOC107799736, LOC107818988, LOC107799492, LOC107783535, LOC107794097, LOC107806180, LOC107825479, LOC107778568, LOC107807599, LOC107767865, LOC107768824, LOC107796707, LOC107794809, LOC107766335, LOC107810533, LOC107819168, LOC107778847, LOC107796061, LOC107814773, LOC107782028, LOC107780005, LOC107817769, LOC107766008, LOC107830992,
LOC107823794, LOC107817324, LOC107759435, LOC107823244, LOC107784648, LOC107778733, LOC107775089, LOC107762294, LOC107811465, LOC107788653, LOC107814629, LOC107760552, LOC107831277, LOC107797122, LOC107781213, LOC107811549, LOC107790791, LOC107822658, LOC107791725, LOC107802766, LOC107824752, LOC107786535, LOC107771011, LOC107830498, LOC107816264,
LOC107827126, LOC107829682, trnI(cau), LOC107803485, LOC107778139, LOC107773684, LOC107820007, orf122b, LOC107822328, LOC107761533, LOC107760281, LOC107794525, LOC107797256, LOC107829455, LOC107813894, LOC107789875, LOC107829766, LOC107819776, LOC107816149, LOC107797566, LOC107813581, LOC107802503, LOC107820215, LOC107823936, LOC107785865,
LOC107767381, LOC107799378, LOC107797108, LOC107830540, LOC107830909, LOC107774035, LOC107789173, LOC107796562, LOC107786446, LOC107787548, LOC107782450, LOC107823300, LOC107813491, LOC107809389, LOC107806858, LOC107829479, LOC107787085, LOC107764083, LOC107793424, LOC107825849, LOC107772392, LOC107772485, LOC107764548, LOC107760303, LOC107766529,
LOC107766665, LOC107825855, LOC107790165, LOC107766700, LOC107804506, LOC107782343, LOC107761075, LOC107829450, LOC107819180, LOC107809120, LOC107809124, LOC107831264, LOC107828263, LOC107789276, LOC107792233, LOC107823996, LOC107826848, LOC107811506, LOC107793659, LOC107783809, LOC107789215, LOC107764928, LOC107797562, LOC107802389, LOC107822024,
LOC107804308, LOC107821350, LOC107796765, LOC107803358, LOC107776104, LOC107797794, LOC107824029, LOC107792926, LOC107766704, LOC107790479, LOC107787370, LOC107802520, LOC107813349, LOC107785470, LOC107765764, LOC107824356, LOC107808095, LOC107779737, LOC107765189, LOC107796608, LOC107782773, LOC107832210, LOC107771392, LOC107797578, LOC107771359,
LOC107826161, LOC107782442, LOC107766471, LOC107777244, LOC107766811, LOC107821188, LOC107822403, LOC107814847, LOC107831018, LOC107795480, LOC107799432, LOC107759131, LOC107759999, LOC107796465, LOC107785116, LOC107828562, LOC107829476, LOC107783143, LOC107825641, LOC107797782, LOC107799248, LOC107829481, LOC107782222, LOC107819437, LOC107831636,
LOC107786122, LOC107759836, LOC107793512, LOC107830648, LOC107796937, LOC107793419, LOC107785231, LOC107801522, LOC107790753, LOC107820024, LOC107807336, LOC107795375, LOC107781985, LOC107759129, LOC107799902, LOC107800162, LOC107813312, LOC107822849, LOC107812668, LOC107792260, LOC107799582, LOC107828171, LOC107817349, LOC107799530, LOC107777302,
LOC107824546, LOC107775087, LOC107770797, LOC107802314, LOC107825864, LOC107805297, LOC107765261, LOC107829107, LOC107782256, LOC107794811, LOC107794735, LOC107824815, LOC107787538, LOC107810786, LOC107788058, LOC107777242, LOC107812893, LOC107801661, LOC107809633, LOC107818900, LOC107805903, LOC107761586, LOC107808171, LOC107789784, LOC107813147,
LOC107827847, LOC107817641, LOC107780190, LOC107831051, LOC107764961, LOC107762023, LOC107777983, LOC107828188, LOC107821083, LOC107783529, LOC107818039, LOC107781957, LOC107831679, LOC107832571, LOC107780509, LOC107764828, LOC107769395, TRNAA-UGC, LOC107798291, LOC107819695, LOC107807186, LOC107790250, LOC107763390, LOC107794868, LOC107802502,
LOC107813680, LOC107797297, LOC107762225, LOC107826982, LOC107773484, LOC107798945, LOC107832103, LOC107765153, LOC107784775, LOC107828642, LOC107807301, LOC107761810, LOC107817135, LOC107761470, LOC107818295, TRNAP-AGG, LOC107817444, LOC107798760, LOC107779670, LOC107832418, LOC107790114, LOC107816888, LOC107766519, LOC107776823, LOC107780809,
LOC107761505, LOC107832617, LOC107794731, LOC107764062, LOC107831649, LOC107769551, LOC107776473, LOC107817083, LOC107814993, LOC107819317, LOC107809893, LOC107784395, LOC107781170, LOC107803519, LOC107764008, LOC107816019, LOC107780919, LOC107762653, LOC107791339, LOC107797687, LOC107798175, LOC107761861, LOC107818924, LOC107824995, LOC107831944,
LOC107780316, LOC107761183, LOC107796779, LOC107807735, LOC107778796, LOC107788535, LOC107802390, LOC107799730, LOC107828727, LOC107778275, LOC107792631, LOC107825979, LOC107779856, LOC107783348, LOC107765068, LOC107771152, LOC107821604, LOC107800083, LOC107786519, LOC107807848, LOC107784646, LOC107796158, LOC107765976, LOC107767543, LOC107787997,
LOC107767928, LOC107779022, LOC107781750, LOC107813413, LOC107770685, LOC107810665, LOC107770630, LOC107814607, LOC107783030, LOC107762666, TRNAR-UCU, LOC107787168, LOC107786284, LOC107828648, LOC107801451, LOC107810219, LOC107770789, LOC107804173, LOC107823792, LOC107817011, LOC107773078, LOC107765947, LOC107811195, LOC107798091, LOC107818954,
LOC107814965, LOC107769814, LOC107822744, LOC107827262, LOC107791162, LOC107810914, LOC107808038, LOC107827136, LOC107782855, LOC107830533, LOC107782023, LOC107777854, LOC107831498, LOC107803041, LOC107790773, LOC107819831, LOC107771006, LOC107794058, LOC107780255, LOC107799478, LOC107806240, LOC107813675, TRNAS-CGA, LOC107783815, LOC107826384,
LOC107759334, LOC107806986, LOC107799825, LOC107797636, LOC107807942, LOC107801946, LOC107769592, LOC107831313, LOC107781609, LOC107828501, LOC107770438, LOC107823044, LOC107781584, LOC107828489, LOC107813889, LOC107823572, LOC107775917, LOC107784772, LOC107804815, LOC107821882, LOC107799023, LOC107811652, LOC107789610, LOC107777159, LOC107827031,
LOC107815566, LOC107824069, LOC107799750, LOC107814627, LOC107809087, LOC107816374, LOC107806450, LOC107822325, LOC107824332, LOC107818560, LOC107790981, LOC107795268, LOC107821420, LOC107769831, LOC107827739, LOC107764094, LOC107829299, LOC107828710, LOC107829398, LOC107778878, LOC107818054, LOC107763262, LOC107786825, LOC107823805, LOC107824095,
LOC107774965, LOC107786044, TRNAI-AAU, LOC107777009, LOC107767940, LOC107763945, LOC107809889, LOC107780784, LOC107806434, LOC107773507, LOC107776268, LOC107800761, LOC107772597, LOC107778424, LOC107775141, LOC107792148, LOC107828706, LOC107761331, LOC107779753, LOC107789413, LOC107811276, LOC107780532, LOC107811641, LOC107823606, LOC107787933,
LOC107814756, LOC107759774, LOC107820180, LOC107762533, LOC107776820, TRNAT-UGU, LOC107806839, LOC107809892, LOC107789544, LOC107813925, LOC107817060, LOC107811083, LOC107769896, LOC107814726, LOC107792455, LOC107828112, LOC107806952, LOC107797897, LOC107830191, LOC107805851, LOC107812785, LOC107766483, LOC107774704, LOC107782502, LOC107801096,
LOC107769141, LOC107825463, LOC107814002, LOC107766761, LOC107773782, LOC107786963, LOC107791662, LOC107769653, LOC107821014, LOC107809507, LOC107794955, LOC107818308, LOC107785965, LOC107792286, LOC107781710, LOC107794926, LOC107797815, LOC107762295, LOC107766306, LOC107815543, LOC107796848, LOC107773778, LOC107789657, LOC107787023, LOC107773609,
LOC107816210, LOC107802907, LOC107823541, LOC107814768, LOC107765686, LOC107779061, LOC107785309, LOC107793106, LOC107785575, LOC107829189, LOC107807184, LOC107801992, LOC107766295, LOC107773614, LOC107766103, LOC107775646, LOC107821953, LOC107813574, LOC107780789, LOC107829348, LOC107784898, LOC107798317, LOC107806457, LOC107784865, LOC107810899,
LOC107829624, LOC107765705, LOC107767080, LOC107786271, LOC107787546, LOC107771096, LOC107797537, LOC107773359, LOC107818883, LOC107815714, LOC107785573, LOC107776653, LOC107822099, LOC107807758, LOC107822697, LOC107829343, LOC107777866, LOC107797281, LOC107759973, LOC107762701, LOC107809771, LOC107792479, LOC107771174, LOC107801212, LOC107802777,
LOC107798145, LOC107800744, LOC107817072, LOC107793671, LOC107759442, LOC107821482, LOC107775724, LOC107768662, LOC107764676, LOC107803414, LOC107828669, LOC107818575, LOC107800377, LOC107782109, LOC107762686, LOC107826560, LOC107786419, LOC107796327, LOC107810250, LOC107778091, LOC107797969, LOC107822872, LOC107806290, LOC107820287, LOC107816499,
LOC107780727, LOC107786826, LOC107814062, LOC107819024, trnT, LOC107768548, LOC107815019, LOC107807793, LOC107813659, LOC107822402, LOC107825117, LOC107771902, LOC107822415, LOC107781184, LOC107779859, LOC107783225, LOC107827071, LOC107803795, LOC107808453, LOC107771262, LOC107779977, LOC107825388, LOC107783032, LOC107794867, LOC107763063,
LOC107794940, LOC107788319, LOC107827844, LOC107829551, LOC107772030, LOC107778501, LOC107813694, LOC107791549, LOC107781331, LOC107829640, LOC107759166, LOC107814625, LOC107814199, LOC107776306, LOC107768781, LOC107777900, LOC107787505, LOC107823419, LOC107796611, LOC107766478, LOC107786018, LOC107786585, LOC107822117, LOC107779065, LOC107819244,
LOC107817490, LOC107763704, LOC107806778, LOC107764642, LOC107769795, LOC107801118, LOC107782797, LOC107823540, LOC107790799, LOC107759402, LOC107769471, LOC107785428, LOC107779834, LOC107762521, LOC107777424, LOC107775642, LOC107768141, LOC107776883, LOC107762833, LOC107774339, LOC107825656, LOC107799687, LOC107808492, LOC107806964, LOC107782002,
LOC107770716, LOC107776604, LOC107830715, LOC107782728, LOC107783676, LOC107794837, LOC107818010, LOC107809711, LOC107798783, LOC107795808, LOC107766470, LOC107831750, LOC107805041, LOC107822016, LOC107761308, LOC107760179, LOC107796817, LOC107825391, LOC107802242, LOC107760545, LOC107816820, LOC107792754, LOC107771668, LOC107760351, LOC107775293,
LOC107759078, LOC107779564, LOC107771631, LOC107812554, LOC107768507, LOC107782280, LOC107799868, LOC107777622, LOC107763557, LOC107790389, LOC107773265, LOC107831963, LOC107797646, TRNAC-GCA, LOC107807587, LOC107831704, LOC107794869, LOC107788912, LOC107786441, LOC107829265, LOC107825898, LOC107796023, LOC107831455, LOC107829453, LOC107831529,
LOC107806338, LOC107772514, LOC107769771, LOC107801083, LOC107811161, LOC107818941, LOC107759768, LOC107821880, LOC107821342, LOC107796793, LOC107777264, LOC107787125, LOC107768523, LOC107821229, NitaCp025, LOC107828735, LOC107793171, LOC107825165, LOC107766231, LOC107780863, LOC107792344, LOC107792351, LOC107802637, LOC107810464, LOC107814559,
LOC107779580, LOC107770843, LOC107781804, LOC107794006, LOC107765346, LOC107788475, LOC107793034, LOC107797700, LOC107763953, LOC107762296, LOC107826620, LOC107830884, LOC107821485, LOC107808853, LOC107824740, LOC107785802, LOC107792742, LOC107806525, LOC107793503, LOC107804733, LOC107796675, LOC107760306, LOC107760667, LOC107800434, LOC107794499,
LOC107772506, LOC107770287, LOC107790562, LOC107804585, LOC107832551, LOC107793216, LOC107801543, LOC107824354, LOC107826800, LOC107761443, LOC107829841, LOC107822293, LOC107813224, LOC107826525, LOC107759307, LOC107802608, LOC107808398, LOC107790511, LOC107771168, LOC107831951, LOC107830312, LOC107767457, trnR, LOC107792465, LOC107814099,
LOC107781813, LOC107803987, LOC107777994, LOC107801806, LOC107783696, LOC107802908, LOC107822833, LOC107781687, LOC107761500, LOC107793982, LOC107799176, LOC107813196, LOC107817875, LOC107831157, LOC107819316, LOC107796477, LOC107827673, LOC107776549, LOC107806679, LOC107819379, LOC107775992, LOC107811001, LOC107792314, LOC107804820, LOC107830319,
LOC107763537, LOC107823100, LOC107808092, LOC107792240, LOC107815711, LOC107806331, LOC107819971, LOC107760706, LOC107810025, LOC107783077, LOC107764426, LOC107809751, LOC107788183, LOC107773315, LOC107790440, LOC107818394, LOC107781573, LOC107773621, LOC107795681, LOC107779980, LOC107824159, LOC107774729, LOC107789135, LOC107787664, LOC107824591,
LOC107815887, LOC107795076, LOC107820096, LOC107826473, LOC107814512, LOC107812301, LOC107775844, LOC107786450, LOC107802975, LOC107786569, LOC107779558, LOC107760995, LOC107781709, LOC107832211, LOC107779152, LOC107814574, LOC107760191, LOC107796292, LOC107765348, LOC107772243, LOC107813513, LOC107785781, LOC107790714, LOC107827868, LOC107807185,
LOC107783744, LOC107802029, LOC107788295, LOC107771573, LOC107770256, LOC107818325, LOC107761669, LOC107789511, LOC107764526, LOC107808907, LOC107820000, LOC107780622, LOC107795979, LOC107772194, LOC107807204, LOC107813010, LOC107821214, LOC107766376, LOC107818263, LOC107801468, LOC107771445, LOC107770909, LOC107795126, LOC107773451, LOC107784193,
LOC107790782, LOC107777036, LOC107762880, LOC107780926, LOC107825132, LOC107775915, LOC107830671, LOC107791166, LOC107791260, LOC107777601, LOC107824399, LOC107807920, LOC107801084, LOC107762919, LOC107799461, LOC107801949, LOC107820580, LOC107793663, LOC107810420, LOC107818463, LOC107766891, LOC107778860, LOC107829167, LOC107832438, LOC107814426,
LOC107792808, LOC107771617, LOC107806994, LOC107760670, LOC107828393, LOC107829567, LOC107785089, LOC107821889, LOC107768277, LOC107805303, LOC107811924, LOC107763761, LOC107811868, LOC107777080, LOC107800478, LOC107808406, LOC107793886, LOC107761236, LOC107821111, LOC107760602, LOC107818638, LOC107798647, LOC107799775, LOC107800496, LOC107762794,
LOC107811945, TRNAM-CAU, LOC107789047, LOC107796225, LOC107832226, LOC107806813, LOC107810775, LOC107764669, LOC107825961, LOC107788345, LOC107808530, LOC107768449, LOC107769866, LOC107799714, LOC107781691, LOC107815351, LOC107762554, LOC107825835, LOC107831112, LOC107768666, LOC107807508, LOC107803507, LOC107759127, LOC107762153, LOC107805231,
LOC107816294, LOC107823964, LOC107771446, LOC107806768, LOC107829765, LOC107796459, LOC107821662, LOC107825808, LOC107831146, LOC107827724, LOC107798107, LOC107763898, LOC107832769, LOC107768146, LOC107783224, LOC107828122, LOC107793601, LOC107788876, LOC107830355, LOC107810321, TRNAR-UCG, LOC107788921, LOC107764446, TRNAR-ACG, LOC107804155,
LOC107819713, LOC107784036, LOC107768795, LOC107821258, LOC107797058, LOC107761667, LOC107787946, LOC107766466, LOC107811846, LOC107788984, LOC107790339, LOC107811579, LOC107763624, LOC107803702, LOC107817874, LOC107777037, LOC107765263, LOC107786620, LOC107787516, LOC107828613, LOC107810456, LOC107821087, LOC107814328, LOC107829711, LOC107807631,
LOC107832790, LOC107803885, LOC107773600, LOC107793751, LOC107776477, LOC107797583, LOC107807641, LOC107818745, LOC107822596, LOC107773637, LOC107825274, LOC107782899, LOC107766179, LOC107762910, LOC107796392, LOC107779407, LOC107791723, LOC107813022, LOC107810143, LOC107764955, LOC107782071, LOC107794082, LOC107811469, LOC107767746, LOC107818894,
LOC107824285, LOC107770336, LOC107777303, LOC107791905, LOC107784584, LOC107788952, LOC107785693, LOC107770126, LOC107799743, LOC107809030, LOC107814531, LOC107771880, LOC107777078, LOC107810605, LOC107766006, LOC107780390, LOC107795135, LOC107766102, LOC107809220, LOC107800660, LOC107801663, LOC107776086, LOC107816905, LOC107764326, LOC107813500,
LOC107794723, LOC107762585, LOC107771848, LOC107810935, LOC107773735, LOC107795603, LOC107829233, LOC107815179
